Glycerolipid metabolism - Bradyrhizobium betae
KEGG pathway bbet00561
Organism: Bradyrhizobium betae (Prokaryotes > Bacteria > Alphaproteobacteria > Bradyrhizobium)
Projected from a reference pathway through KEGG orthologs, so not all of it need apply to this organism.
Class: Metabolism > Lipid metabolism

Reactions:
1-Acyl-sn-glycerol 3-phosphate => Phosphatidate. Phosphatidate + CoA <=> 1-Acyl-sn-glycerol 3-phosphate + Acyl-CoA (R02241, EC 2.3.1.51). Catalysed by 1-acyl-sn-glycerol-3-phosphate acyltransferase: F8237_11365.
1,2-Diacyl-sn-glycerol => Triacylglycerol. Triacylglycerol + CoA <=> 1,2-Diacyl-sn-glycerol + Acyl-CoA (R02251, EC 2.3.1.20). Catalysed by wax synthase / diacylglycerol O-acyltransferase: F8237_05695.
Glycerol => sn-Glycerol 3-phosphate. ATP + Glycerol <=> ADP + sn-Glycerol 3-phosphate (R00847, EC 2.7.1.30). Catalysed by glycerol kinase: glpK (F8237_19780).
Acyl phosphate + sn-Glycerol 3-phosphate => 1-Acyl-sn-glycerol 3-phosphate. Acyl phosphate + sn-Glycerol 3-phosphate <=> 1-Acyl-sn-glycerol 3-phosphate + Orthophosphate (R12241, EC 2.3.1.275). Catalysed by acyl phosphate:glycerol-3-phosphate acyltransferase: plsY (F8237_30385).
1,2-Diacyl-sn-glycerol => Phosphatidate. ATP + 1,2-Diacyl-sn-glycerol <=> ADP + Phosphatidate (R02240, EC 2.7.1.107). Catalysed by diacylglycerol kinase (ATP): F8237_03340.
1,2-Diacyl-sn-glycerol => 1,2-Diacyl-3-alpha-D-glucosyl-sn-glycerol. UDP-glucose + 1,2-Diacyl-sn-glycerol <=> UDP + 1,2-Diacyl-3-alpha-D-glucosyl-sn-glycerol (R10850, EC 2.4.1.337). Catalysed by 1,2-diacylglycerol 3-alpha-glucosyltransferase/glucuronosyltransferase: F8237_23540, F8237_26865.
D-Glyceraldehyde <=> D-Glycerate. D-Glyceraldehyde + NAD+ + H2O <=> D-Glycerate + NADH + H+ (R01752, EC 1.2.1.3). Catalysed by aldehyde dehydrogenase (NAD+): F8237_03385, F8237_05905, F8237_10680, F8237_17795.
D-Glycerate => 2-Phospho-D-glycerate. D-Glycerate + ATP <=> 2-Phospho-D-glycerate + ADP (R08572, EC 2.7.1.165). Catalysed by glycerate 2-kinase: F8237_19705.
Acyl-[acyl-carrier protein] => Acyl phosphate. Acyl-[acyl-carrier protein] + Orthophosphate <=> Acyl phosphate + Acyl-carrier protein (R12240, EC 2.3.1.274). Catalysed by phosphate acyltransferase: plsX (F8237_30780).
